L-lactaldehyde degradation (anaerobic) in Candidatus Heritagella intestinalis
Subsystem of SRR22360834_bin.10 (ParkinsonLab/Chicken_microbiome), a genome-scale metabolic model of Candidatus Heritagella intestinalis. It holds 4 reactions and 1 gene.

1. 1,2-Ethanediol:NAD+ oxidoreductase, EC 1.1.1.77
   NAD + 1,2-Ethanediol <-> H+ + NADH + Glycolaldehyde  (cytosol)
   Genes: k141_36751_2037_904
   KEGG R01781; MetaNetX MNXR107167

2. Propane-1,2-diol:NAD+ oxidoreductase, EC 1.1.1.77
   NAD + 1,2-Propanediol <-> H+ + NADH + L-Lactaldehyde  (cytosol)
   Genes: k141_36751_2037_904
   KEGG R02257; MetaNetX MNXR107413

3. (S)-Propane-1,2-diol:NAD+ oxidoreductase, EC 1.1.1.77
   NAD + (2S)-propane-1,2-diol <-> H+ + NADH + L-Lactaldehyde  (cytosol)
   Genes: k141_36751_2037_904

4. (R)-Propane-1,2-diol:NAD+ oxidoreductase, EC 1.1.1.77
   NAD + (R)-1,2-Propanediol <-> H+ + NADH + D-Lactaldehyde  (cytosol)
   Genes: k141_36751_2037_904
   KEGG R03080; MetaNetX MNXR95713